# Efferocytosis - Streptomyces cinnabarinus
KEGG pathway scir04148
Organism: Streptomyces cinnabarinus (Prokaryotes > Bacteria > Actinomycetota > Streptomyces)
Projected from a reference pathway through KEGG orthologs, so not all of it need apply to this organism.
Class: Cellular Processes > Transport and catabolism

Genes
  STRCI_005508: arginase family protein [K01476; EC 3.5.3.1]
  STRCI_006253: type III PLP-dependent enzyme [K01581; EC 4.1.1.17]
